Organism: Evtepia gabavorous. Proteins placed by automatic annotation (unreviewed entries).

Sub-pathway: sn-glycerol 3-phosphate from glycerol
Step 1 of 1: glycerol kinase (EC 2.7.1.30). Genes: glpK (DV520_01860, A0A3E2B5W5)
  glycerol + ATP = sn-glycerol 3-phosphate + ADP + H(+) [RHEA:21644]

Not placed at a step:
Other members. Genes: DV520_11825 (A0A3E2B0R3)

Pathway: glycerol degradation via glycerol kinase pathway (polyol metabolism) in Evtepia gabavorous.
